MapMan bin: Vesicle trafficking > Golgi-ER retrograde trafficking > Coat protein I (COPI) coatomer machinery > coat protein complex > cargo adaptor F-subcomplex > subunit beta
Species: Aquilegia oxysepala
Database: MapMan bin assignment (PLAZA 5.0)
Identifier: 22.2.1.1.4.1
Parent bin: Vesicle trafficking > Golgi-ER retrograde trafficking > Coat protein I (COPI) coatomer machinery > coat protein complex > cargo adaptor F-subcomplex

Genes assigned to this bin (1):
- Aqoxy7G02902
